Pathway: Novobiocin biosynthesis - Burkholderia mallei NCTC 10247
KEGG pathway bmaz00401
Organism: Burkholderia mallei NCTC 10247 (Prokaryotes > Bacteria > Betaproteobacteria > Burkholderia)
Derived from the reference map by orthology, which does not show that the pathway is active here.
Class: Metabolism > Biosynthesis of other secondary metabolites

## Reactions
- L-Tyrosine <=> 3-(4-Hydroxyphenyl)pyruvate. L-Tyrosine + 2-Oxoglutarate <=> 3-(4-Hydroxyphenyl)pyruvate + L-Glutamate (R00734, EC 2.6.1.57, 2.6.1.9). Catalysed by histidinol-phosphate aminotransferase: BM44_2144, hisC (BM44_419), hisC (BM44_568); aromatic-amino-acid transaminase: BM44_4100, tyrB (BM44_4755).
